EMBL GEMs Silicibacter lacuscaerulensis ITI 1157: Nucleotides and nucleic acids
Organism: Silicibacter lacuscaerulensis ITI 1157
6 reactions and 5 genes.
The model file names no subsystems; reactions are grouped by the subsystem or pathway that their identifiers have in BiGG, VMH, KEGG or MetaCyc, so a group may be only a fragment of its pathway.

reaction | equation | compartment | EC | gene rule | PMID
3  nucleotidase  3  AMP | H2O + 3'-AMP → Adenosine + Phosphate | cytosol | 3.1.3.6 | WP_005976929.1 | -
3  nucleotidase  3  UMP | H2O + 3'-UMP → Phosphate + Uridine | cytosol | 3.1.3.6 | WP_005976929.1 | -
3  nucleotidase  3  cMP | H2O + 3'-cmp → Cytidine + Phosphate | cytosol | 3.1.3.6 | WP_005976929.1 | -
3  nucleotidase  guanosine 3  phosphate | H2O + 3'-GMP → Guanosine + Phosphate | cytosol | 3.1.3.6 | WP_005976929.1 | -
Phosphoribosylformylglycinamidine synthase | ATP + N2-Formyl-N1-(5-phospho-D-ribosyl)glycinamide + L-Glutamine + H2O → ADP + 2-(Formamido)-N1-(5-phospho-D-ribosyl)acetamidine + L-Glutamate + 2 H+ + Phosphate | cytosol | 6.3.5.3 | WP_005983368.1 and WP_005983370.1 and WP_005983400.1 | -
Uricase | 2 H2O + O2 + Urate → Allantoin + CO2 + Hydrogen peroxide | cytosol | 1.7.3.3 | WP_005977980.1 | -